Other types of O-glycan biosynthesis - Corynebacterium aurimucosum
KEGG pathway car00514
Organism: Corynebacterium aurimucosum (Prokaryotes > Bacteria > Actinomycetota > Corynebacterium)
Derived from the reference map by orthology, which does not show that the pathway is active here.
Class: Metabolism > Glycan biosynthesis and metabolism

Reactions:
- Dolichyl phosphate D-mannose + [Protein]-L-serine <=> Dolichyl phosphate + G13027 (R07620, EC 2.4.1.109). Catalysed by dolichyl-phosphate-mannose-protein mannosyltransferase: cauri_0841.
